MapMan bin: Cell wall organisation > hemicellulose > xylan > biosynthesis > xylosyltransferase activities > xylosyltransferase (IRX14)
Species: Tripterygium wilfordii
Database: MapMan bin assignment (PLAZA 5.0)
Identifier: 21.2.2.1.3.3
Parent bin: Cell wall organisation > hemicellulose > xylan > biosynthesis > xylosyltransferase activities

Genes assigned to this bin (2):
- TWI09G1091
- TWI73G0794
